Pathway: Folate biosynthesis - Marinagarivorans cellulosilyticus
KEGG pathway marq00790
Organism: Marinagarivorans cellulosilyticus (Prokaryotes > Bacteria > other Gammaproteobacteria > Marinagarivorans)
Derived from the reference map by orthology, which does not show that the pathway is active here.
Class: Metabolism > Metabolism of cofactors and vitamins

Molybdenum cofactor biosynthesis, GTP => molybdenum cofactor (module M00880, complete in this genome)
Step 1: GTP => (8S)-3',8-Cyclo-7,8-dihydroguanosine 5'-triphosphate. GTP + S-Adenosyl-L-methionine + Reduced acceptor <=> (8S)-3',8-Cyclo-7,8-dihydroguanosine 5'-triphosphate + 5'-Deoxyadenosine + L-Methionine + Acceptor (R09394, EC 4.1.99.22). Catalysed by GTP 3',8-cyclase: MARGE09_P3089.
Step 2: (8S)-3',8-Cyclo-7,8-dihydroguanosine 5'-triphosphate => Precursor Z. (8S)-3',8-Cyclo-7,8-dihydroguanosine 5'-triphosphate + H2O <=> Precursor Z + Diphosphate (R11372, EC 4.6.1.17). Catalysed by cyclic pyranopterin monophosphate synthase: MARGE09_P2580.
Step 3: Precursor Z => Molybdopterin. Precursor Z + 2 Thiocarboxy-[sulfur-carrier protein] <=> Molybdopterin + 2 Sulfur-carrier protein (R09395, EC 2.8.1.12). Catalysed by molybdopterin synthase catalytic subunit: MARGE09_P1673.
Step 4: Molybdopterin => Adenylated molybdopterin. ATP + Molybdopterin <=> Diphosphate + Adenylated molybdopterin (R09726, EC 2.7.7.75). Catalysed by molybdopterin adenylyltransferase: MARGE09_P2991.
Step 5: Adenylated molybdopterin => Molybdoenzyme molybdenum cofactor. Adenylated molybdopterin + Molybdate <=> Molybdoenzyme molybdenum cofactor + AMP + H2O (R09735, EC 2.10.1.1). Catalysed by molybdopterin molybdotransferase: MARGE09_P2992.

Tetrahydrofolate biosynthesis, GTP => THF (module M00126, partly present)
Step 1: GTP => Formamidopyrimidine nucleoside triphosphate. GTP + H2O <=> Formamidopyrimidine nucleoside triphosphate (R00428, EC 3.5.4.16). Catalysed by GTP cyclohydrolase IA: MARGE09_P0982.
Step 2: Formamidopyrimidine nucleoside triphosphate => 2,5-Diaminopyrimidine nucleoside triphosphate. Formamidopyrimidine nucleoside triphosphate + H2O <=> 2,5-Diaminopyrimidine nucleoside triphosphate + Formate (R05046, EC 3.5.4.16). Catalysed by GTP cyclohydrolase IA: MARGE09_P0982.
Step 3: 2,5-Diaminopyrimidine nucleoside triphosphate <=> 2,5-Diamino-6-(5'-triphosphoryl-3',4'-trihydroxy-2'-oxopentyl)-amino-4-oxopyrimidine (R05048, EC 3.5.4.16). Catalysed by GTP cyclohydrolase IA: MARGE09_P0982.
Step 4: 2,5-Diamino-6-(5'-triphosphoryl-3',4'-trihydroxy-2'-oxopentyl)-amino-4-oxopyrimidine => 7,8-Dihydroneopterin 3'-triphosphate. 7,8-Dihydroneopterin 3'-triphosphate + H2O <=> 2,5-Diamino-6-(5'-triphosphoryl-3',4'-trihydroxy-2'-oxopentyl)-amino-4-oxopyrimidine (R04639, EC 3.5.4.16). Catalysed by GTP cyclohydrolase IA: MARGE09_P0982.
Step 5: 7,8-Dihydroneopterin 3'-triphosphate => Dihydroneopterin phosphate. Reaction R04638. No gene is listed for this step.
Step 6: Dihydroneopterin phosphate => 7,8-Dihydroneopterin. Reaction R04621. No gene is listed for this step.
Step 7: 7,8-Dihydroneopterin => 6-(Hydroxymethyl)-7,8-dihydropterin. 7,8-Dihydroneopterin <=> Glycolaldehyde + 6-(Hydroxymethyl)-7,8-dihydropterin (R03504, EC 4.1.2.25). Catalysed by 7,8-dihydroneopterin aldolase/epimerase/oxygenase: MARGE09_P1590.
Step 8: 6-(Hydroxymethyl)-7,8-dihydropterin => 6-Hydroxymethyl-7,8-dihydropterin diphosphate. ATP + 6-(Hydroxymethyl)-7,8-dihydropterin <=> AMP + 6-Hydroxymethyl-7,8-dihydropterin diphosphate (R03503, EC 2.7.6.3). Catalysed by 2-amino-4-hydroxy-6-hydroxymethyldihydropteridine diphosphokinase: MARGE09_P1095, MARGE09_P1591.
Step 9: From the product of step 7: 6-(Hydroxymethyl)-7,8-dihydropterin => Dihydropteroate. 6-(Hydroxymethyl)-7,8-dihydropterin + 4-Aminobenzoate <=> Dihydropteroate + H2O (R03066, EC 2.5.1.15). Catalysed by dihydropteroate synthase: MARGE09_P1278.
Step 10: From the product of step 8: 6-Hydroxymethyl-7,8-dihydropterin diphosphate => Dihydropteroate. 6-Hydroxymethyl-7,8-dihydropterin diphosphate + 4-Aminobenzoate <=> Diphosphate + Dihydropteroate (R03067, EC 2.5.1.15). Catalysed by dihydropteroate synthase: MARGE09_P1278.
Step 11: Dihydropteroate => Dihydrofolate. ATP + Dihydropteroate + L-Glutamate <=> ADP + Orthophosphate + Dihydrofolate (R02237, EC 6.3.2.12, 6.3.2.17). Catalysed by dihydrofolate synthase / folylpolyglutamate synthase: MARGE09_P1978.
Step 12: Dihydrofolate <=> Tetrahydrofolate. Tetrahydrofolate + NAD+ <=> Dihydrofolate + NADH + H+ (R00936, EC 1.5.1.3). Catalysed by dihydrofolate reductase: MARGE09_P3921. Alternatively: Tetrahydrofolate + NADP+ <=> Dihydrofolate + NADPH + H+ (R00939, EC 1.5.1.3). Catalysed by dihydrofolate reductase: MARGE09_P3921.

PreQ1 biosynthesis, GTP => 7-Aminomethyl-7-deazaguanine (module M00988, partly present)
Step 1: GTP => Formamidopyrimidine nucleoside triphosphate. Reaction R00428 (MARGE09_P0982), as in step 1 of module M00126.
Step 2: Formamidopyrimidine nucleoside triphosphate => 2,5-Diaminopyrimidine nucleoside triphosphate. Reaction R05046 (MARGE09_P0982), as in step 2 of module M00126.
Step 3: 2,5-Diaminopyrimidine nucleoside triphosphate => 2,5-Diamino-6-(5'-triphosphoryl-3',4'-trihydroxy-2'-oxopentyl)-amino-4-oxopyrimidine. Reaction R05048 (MARGE09_P0982), as in step 3 of module M00126.
Step 4: 2,5-Diamino-6-(5'-triphosphoryl-3',4'-trihydroxy-2'-oxopentyl)-amino-4-oxopyrimidine => 7,8-Dihydroneopterin 3'-triphosphate. Reaction R04639 (MARGE09_P0982), as in step 4 of module M00126.
Step 5: 7,8-Dihydroneopterin 3'-triphosphate => 6-Carboxy-5,6,7,8-tetrahydropterin. Reaction R09959. No gene is listed for this step.
Step 6: 6-Carboxy-5,6,7,8-tetrahydropterin => 7-Carboxy-7-carbaguanine. 6-Carboxy-5,6,7,8-tetrahydropterin <=> 7-Carboxy-7-carbaguanine + Ammonia (R10002, EC 4.3.99.3). Catalysed by 7-carboxy-7-deazaguanine synthase: MARGE09_P3252.
Step 7: 7-Carboxy-7-carbaguanine => 7-Cyano-7-carbaguanine. 2 ATP + Ammonia + 7-Carboxy-7-carbaguanine <=> 2 AMP + 2 Diphosphate + 7-Cyano-7-carbaguanine (R09978, EC 6.3.4.20). Catalysed by 7-cyano-7-deazaguanine synthase: MARGE09_P3251.
Step 8: 7-Cyano-7-carbaguanine => 7-Aminomethyl-7-carbaguanine. 7-Aminomethyl-7-carbaguanine + 2 NADP+ <=> 7-Cyano-7-carbaguanine + 2 NADPH + 2 H+ (R07605, EC 1.7.1.13). Catalysed by 7-cyano-7-deazaguanine reductase: MARGE09_P2463.

Further reactions
* GTP => 2,5-Diamino-6-(5-phospho-D-ribosylamino)pyrimidin-4(3H)-one. GTP + 4 H2O <=> Formate + 2,5-Diamino-6-(5-phospho-D-ribosylamino)pyrimidin-4(3H)-one + 2 Orthophosphate (R00425, EC 3.5.4.25). Catalysed by GTP cyclohydrolase II: MARGE09_P0210; 3,4-dihydroxy 2-butanone 4-phosphate synthase / GTP cyclohydrolase II: MARGE09_P0216.
* 7,8-Dihydroneopterin 3'-triphosphate <=> 7,8-Dihydromonapterin 3'-triphosphate (R11082, EC 5.1.99.7). Catalysed by D-erythro-7,8-dihydroneopterin triphosphate epimerase: MARGE09_P0983.
* 7,8-Dihydroneopterin => 7,8-Dihydroxanthopterin. 7,8-Dihydroneopterin + Oxygen <=> 7,8-Dihydroxanthopterin + Formate + Glycolaldehyde (R11037, EC 1.13.11.81). Catalysed by 7,8-dihydroneopterin aldolase/epimerase/oxygenase: MARGE09_P1590.
* 7,8-Dihydroneopterin <=> 7,8-Dihydromonapterin (R11073, EC 5.1.99.8). Catalysed by 7,8-dihydroneopterin aldolase/epimerase/oxygenase: MARGE09_P1590.
* Dihydrofolate <=> Folate. Dihydrofolate + NAD+ <=> Folate + NADH + H+ (R02235, EC 1.5.1.3). Catalysed by dihydrofolate reductase: MARGE09_P3921.
* Folate => Tetrahydrofolate. Tetrahydrofolate + 2 NAD+ <=> Folate + 2 NADH + 2 H+ (R00937, EC 1.5.1.3). Catalysed by dihydrofolate reductase: MARGE09_P3921.
* Tetrahydrofolate <=> THF-L-glutamate. ATP + Tetrahydrofolate + L-Glutamate <=> ADP + Orthophosphate + THF-L-glutamate (R00942, EC 6.3.2.17). Catalysed by dihydrofolate synthase / folylpolyglutamate synthase: MARGE09_P1978.
* Folate => Tetrahydrofolate. Tetrahydrofolate + 2 NADP+ <=> Folate + 2 NADPH + 2 H+ (R00940, EC 1.5.1.3). Catalysed by dihydrofolate reductase: MARGE09_P3921.
* Dihydrofolate <=> Folate. Dihydrofolate + NADP+ <=> Folate + NADPH + H+ (R02236, EC 1.5.1.3). Catalysed by dihydrofolate reductase: MARGE09_P3921.
* 4a-Hydroxytetrahydrobiopterin => Dihydrobiopterin. 4a-Hydroxytetrahydrobiopterin <=> Dihydrobiopterin + H2O (R04734, EC 4.2.1.96). Catalysed by 4a-hydroxytetrahydrobiopterin dehydratase: MARGE09_P3290.
* 7,8-Dihydrobiopterin => Tetrahydrobiopterin. Tetrahydrobiopterin + NADP+ <=> 7,8-Dihydrobiopterin + NADPH + H+ (R11765, EC 1.5.1.3, 1.5.1.33). Catalysed by dihydrofolate reductase: MARGE09_P3921; pteridine reductase: MARGE09_P1384.
* Molybdoenzyme molybdenum cofactor => Guanylyl molybdenum cofactor. Molybdoenzyme molybdenum cofactor + GTP <=> Guanylyl molybdenum cofactor + Diphosphate (R11581, EC 2.7.7.77). Catalysed by molybdenum cofactor guanylyltransferase: MARGE09_P3222.
* Molybdoenzyme molybdenum cofactor => Cytidylyl molybdenum cofactor. Molybdoenzyme molybdenum cofactor + CTP <=> Cytidylyl molybdenum cofactor + Diphosphate (R11582, EC 2.7.7.76). Catalysed by molybdenum cofactor cytidylyltransferase: MARGE09_P2357.
* Chorismate => 4-Amino-4-deoxychorismate. Chorismate + L-Glutamine <=> 4-Amino-4-deoxychorismate + L-Glutamate (R01716, EC 2.6.1.85). Catalysed by para-aminobenzoate synthetase component I: MARGE09_P2658.
* 4-Amino-4-deoxychorismate => 4-Aminobenzoate. 4-Amino-4-deoxychorismate <=> 4-Aminobenzoate + Pyruvate (R05553, EC 4.1.3.38). Catalysed by 4-amino-4-deoxychorismate lyase: MARGE09_P0955.
* Biopterin => Tetrahydrobiopterin. Tetrahydrobiopterin + 2 NADP+ <=> Biopterin + 2 NADPH + 2 H+ (R01812, EC 1.5.1.33). Catalysed by pteridine reductase: MARGE09_P1384.
* Biopterin => 7,8-Dihydrobiopterin. 7,8-Dihydrobiopterin + NADP+ <=> Biopterin + NADPH + H+ (R12644, EC 1.5.1.33). Catalysed by pteridine reductase: MARGE09_P1384.
* Chorismate => 4-Amino-4-deoxychorismate. Chorismate + 2 L-Glutamine + H2O <=> 4-Amino-4-deoxychorismate + 2 L-Glutamate + Ammonia (R12939, EC 2.6.1.123). Catalysed by 4-amino-4-deoxychorismate synthase (2-amino-4-deoxychorismate-forming) component II: MARGE09_P3332.
* THF-polyglutamate <=> THF-polyglutamate. ATP + THF-polyglutamate(n) + L-Glutamate <=> ADP + Orthophosphate + THF-polyglutamate(n+1) (R04241, EC 6.3.2.17). Catalysed by dihydrofolate synthase / folylpolyglutamate synthase: MARGE09_P1978.

Compounds on the reference map, across all species
GTP; Tetrahydrofolate; 5-Phospho-alpha-D-ribose 1-diphosphate; 4-Hydroxybenzoate; Chorismate; Glycolaldehyde; Dihydrobiopterin; Tetrahydrobiopterin; Dihydrofolate; Folate; 4-Aminobenzoate; Sepiapterin; Dihydropteroate; 5,6,7,8-Tetrahydromethanopterin; 6-(Hydroxymethyl)-7,8-dihydropterin; 2,5-Diamino-6-(5-phospho-D-ribosylamino)pyrimidin-4(3H)-one; Pyrimidodiazepine; 7,8-Dihydrobiopterin; THF-polyglutamate; 6-Pyruvoyltetrahydropterin; 6-Lactoyl-5,6,7,8-tetrahydropterin; 6-Hydroxymethyl-7,8-dihydropterin diphosphate; 7,8-Dihydroneopterin; 7,8-Dihydroneopterin 3'-triphosphate; Formamidopyrimidine nucleoside triphosphate; 2,5-Diaminopyrimidine nucleoside triphosphate; Molybdopterin; Dihydroneopterin phosphate; Neopterin; 7,8-Dihydromethanopterin; 2,5-Diamino-6-(5'-triphosphoryl-3',4'-trihydroxy-2'-oxopentyl)-amino-4-oxopyrimidine; Biopterin; THF-L-glutamate; 4-Amino-4-deoxychorismate; 4a-Hydroxytetrahydrobiopterin; 7-Cyano-7-carbaguanine; 7-Aminomethyl-7-carbaguanine; Molybdoenzyme molybdenum cofactor; Precursor Z; Tetrahydrosarcinapterin; Adenylated molybdopterin; Guanylyl molybdenum cofactor; 6-Carboxy-5,6,7,8-tetrahydropterin; 7-Carboxy-7-carbaguanine; L-threo-Tetrahydrobiopterin; 4-(beta-D-Ribofuranosyl)aniline 5'-phosphate; N-[(7,8-Dihydropterin-6-yl)methyl]-4-(beta-D-ribofuranosyl)aniline 5'-phosphate; 7,8-Dihydroneopterin 2'-phosphate; 7,8-Dihydroneopterin 2',3'-cyclic phosphate; 5,6,7,8-Tetrahydromonapterin; 7,8-Dihydromonapterin; 7,8-Dihydroxanthopterin; 7,8-Dihydromonapterin 3'-triphosphate; 4-(beta-D-Ribofuranosyl)phenol 5'-phosphate; (8S)-3',8-Cyclo-7,8-dihydroguanosine 5'-triphosphate; Cytidylyl molybdenum cofactor; Thio-molybdenum cofactor; 6-(1'-Hydroxy-2'-oxopropyl)-tetrahydropterin

Modules complete in this genome
* Molybdenum cofactor biosynthesis, GTP => molybdenum cofactor (M00880)

Related pathways
* Purine metabolism; Benzoate degradation; Phenylalanine, tyrosine and tryptophan biosynthesis; One carbon pool by folate; Methane metabolism
